Quorum sensing - Brevibacillus sedimenti
KEGG pathway ased02024
Organism: Brevibacillus sedimenti (Prokaryotes > Bacteria > Bacilli > Brevibacillus)
Projected from a reference pathway through KEGG orthologs, so not all of it need apply to this organism.
Only part of this genome's gene assignments is listed here.
Class: Cellular Processes > Cellular community - prokaryotes

Genes:
  trpE (IRT44_14430): anthranilate synthase component I [K01657; EC 4.1.3.27]
  IRT44_10930: long-chain fatty acid--CoA ligase [K01897; EC 6.2.1.3]
  IRT44_07975: ABC transporter ATP-binding protein [K01995]
  IRT44_08295: ABC transporter ATP-binding protein [K01995]
  IRT44_07980: ABC transporter ATP-binding protein [K01996]
  IRT44_08300: ABC transporter ATP-binding protein [K01996]
  IRT44_07965: branched-chain amino acid ABC transporter permease [K01997]
  IRT44_08285: branched-chain amino acid ABC transporter permease [K01997]
  IRT44_07970: branched-chain amino acid ABC transporter permease [K01998]
  IRT44_08290: branched-chain amino acid ABC transporter permease [K01998]
  IRT44_01790: branched-chain amino acid ABC transporter substrate-binding protein [K01999]
  IRT44_08040: branched-chain amino acid ABC transporter substrate-binding protein [K01999]
  IRT44_08280: ABC transporter substrate-binding protein [K01999]
  IRT44_07760: ABC transporter ATP-binding protein [K02031]
  IRT44_10605: ABC transporter ATP-binding protein [K02031]
  IRT44_12325: ABC transporter ATP-binding protein [K02031]
  IRT44_07765: dipeptide ABC transporter ATP-binding protein [K02032]
  IRT44_10610: dipeptide ABC transporter ATP-binding protein [K02032]
  IRT44_12330: dipeptide ABC transporter ATP-binding protein [K02032]
  IRT44_07750: ABC transporter permease [K02033]
  IRT44_10590: ABC transporter permease [K02033]
  IRT44_12340: ABC transporter permease [K02033]
  IRT44_07755: ABC transporter permease [K02034]
  IRT44_10595: ABC transporter permease [K02034]
  IRT44_11030: ABC transporter permease [K02034]
  IRT44_12345: ABC transporter permease [K02034]
  IRT44_07745: peptide ABC transporter substrate-binding protein [K02035]
  IRT44_10585: ABC transporter substrate-binding protein [K02035]
  IRT44_12335: ABC transporter substrate-binding protein [K02035]
  IRT44_08020: ABC transporter ATP-binding protein [K02052]
  IRT44_09495: ABC transporter ATP-binding protein [K02052]
  IRT44_08030: ABC transporter permease [K02053]
  IRT44_08025: ABC transporter permease [K02054]
  IRT44_08015: ABC transporter substrate-binding protein [K02055]
  secA2 (IRT44_03605): accessory Sec system translocase SecA2 [K03070; EC 7.4.2.8]
  secE (IRT44_06220): preprotein translocase subunit SecE [K03073]
  secG (IRT44_03175): preprotein translocase subunit SecG [K03075]
  secY (IRT44_06405): preprotein translocase subunit SecY [K03076]
  ffh (IRT44_17375): signal recognition particle protein [K03106; EC 3.6.5.4]
  ftsY (IRT44_17430): fused signal recognition particle receptor [K03110]
  yajC (IRT44_11745): preprotein translocase subunit YajC [K03210]
  yidC (IRT44_05220): YidC/Oxa1 family membrane protein insertase [K03217]
  hfq (IRT44_15930): host factor-I protein [K03666]
  spo0A (IRT44_13805): two-component system, response regulator, stage 0 sporulation protein A [K07699]
  IRT44_14010: dipeptide ABC transporter ATP-binding protein [K10823]
  ribD (IRT44_02150): bifunctional diaminohydroxyphosphoribosylaminopyrimidine deaminase/5-amino-6-(5-phosphoribosylamino)uracil reductase RibD [K11752; EC 3.5.4.26, 1.1.1.193]
  secD (IRT44_11775): SecD/SecF fusion protein [K12257]
  IRT44_07230: peptide ABC transporter substrate-binding protein [K15580]
  IRT44_12200: peptide ABC transporter substrate-binding protein [K15580]
  IRT44_13990: peptide ABC transporter substrate-binding protein [K15580]
  IRT44_11275: ABC transporter permease [K15581]
  IRT44_13995: ABC transporter permease [K15581]
  IRT44_11280: ABC transporter permease [K15582]
  IRT44_14000: ABC transporter permease [K15582]
  IRT44_11285: ABC transporter ATP-binding protein [K15583]
  IRT44_14005: ABC transporter ATP-binding protein [K15583]
